Solute transport > carrier-mediated transport > MFS superfamily > iron-regulated metal cation transporter (FPN)
Durio zibethinus, MapMan bin assignment (PLAZA 5.0)

Identifier: 24.2.2.13
Parent bin: Solute transport > carrier-mediated transport > MFS superfamily

Genes assigned to this bin (2):
- Duzib177G0173
- Duzib093G0769
